Butanoate metabolism - Pelodictyon luteolum
KEGG pathway plt00650
Organism: Pelodictyon luteolum (Prokaryotes > Bacteria > Chlorobiota > Pelodictyon)
The steps and any description are KEGG's general ones. This genome's genes are matched to them by orthology.
Class: Metabolism > Carbohydrate metabolism

[Reactions]
- Succinate <=> Fumarate. Quinone + Succinate <=> Hydroquinone + Fumarate (R02164, EC 1.3.5.1). Catalysed by succinate dehydrogenase flavoprotein subunit: Plut_1995, Plut_2081; succinate dehydrogenase iron-sulfur subunit: Plut_1994, Plut_2080; succinate dehydrogenase cytochrome b subunit: Plut_1993.
- Glutaconyl-1-CoA => Crotonoyl-CoA. Glutaconyl-1-CoA <=> Crotonoyl-CoA + CO2 (R03028, EC 1.3.8.6, 7.2.4.5). Catalysed by carboxybiotin decarboxylase: Plut_1266, Plut_1434; glutaconyl-CoA/methylmalonyl-CoA decarboxylase subunit gamma: Plut_1433; glutaconyl-CoA/methylmalonyl-CoA decarboxylase subunit delta: Plut_1432.

[Compounds on the reference map, across all species]
Pyruvate; Acetyl-CoA; L-Glutamate; 2-Oxoglutarate; Succinate; Succinyl-CoA; Fumarate; Methanol; Butanoyl-CoA; Acetoacetate; Acetone; Succinate semialdehyde; Butanoic acid; Acetoacetyl-CoA; 4-Aminobutanoate; (S)-3-Hydroxy-3-methylglutaryl-CoA; (R)-Malate; Diacetyl; (R)-Acetoin; Crotonoyl-CoA; 4-Hydroxybutanoic acid; (R)-3-Hydroxybutanoate; (S)-3-Hydroxybutanoyl-CoA; Maleic acid; Butanal; (S)-Acetoin; Propan-2-ol; Vinylacetyl-CoA; Glutaconyl-1-CoA; Butanoylphosphate; 2-Hydroxyglutarate; (R,R)-Butane-2,3-diol; (S,S)-Butane-2,3-diol; 2-Hydroxyglutaryl-CoA; (R)-3-Hydroxybutanoyl-CoA; (R)-3-((R)-3-Hydroxybutanoyloxy)butanoate; (S)-2-Acetolactate; 1-Butanol; Poly-beta-hydroxybutyrate; 3-Butynoate; 3-Butyn-1-al; 3-Butyn-1-ol; 4-Hydroxybutyryl-CoA; Methyl acetate; meso-2,3-Butanediol; Propane; Butane

[Related pathways]
- Glycolysis / Gluconeogenesis; Citrate cycle (TCA cycle); Alanine, aspartate and glutamate metabolism; Arginine and proline metabolism; Pyruvate metabolism; Vitamin B6 metabolism
